Organism: Solanum lycopersicum
Source: MapMan bin assignment (PLAZA 5.0)

Arginine (6):
ureD ARG2 ARG1 LOC101244151 ureF LOC101264119

Gamma-aminobutyrate (7):
LOC101258391, Solyc03g121720.2, SSADH, GABA-TP2, GABA-TP3, GABA-TP1, SSR1

Proline (3):
- ADH12A1 (probable aldehyde dehydrogenase)
- LOC101268445 (proline dehydrogenase 2, mitochondrial)
- PDH (proline dehydrogenase)

Lysine (4):
- LOC101247582 (D-2-hydroxyglutarate dehydrogenase, mitochondrial)
- LOC101252968 (aldehyde dehydrogenase family 7 member B4)
- LOC101261722 (alpha-aminoadipic semialdehyde synthase)
- Solyc05g007060.4

Threonine (4):
- LOC100037737 (chloroplast threonine deaminase 1 precursor)
- Solyc10g083540.3
- LOC101247807 (low-specificity L-threonine aldolase 1)
- TD2 (threonine dehydratase biosynthetic, chloroplastic)

Cysteine (7):
- Solyc12g011430.3
- Solyc05g007590.4
- Solyc06g009850.3
- Solyc02g078990.4
- LOC101254405 (persulfide dioxygenase ETHE1 homolog, mitochondrial)
- MST1 (mercaptopyruvate sulfurtransferase-like protein)
- Solyc01g068160.4

Branched-chain (31):
- ALDH6B2 (methylmalonate-semialdehyde dehydrogenase [acylating], mitochondrial)
- LOC101243918 (crotonase/enoyl-coenzyme A (CoA) hydratase superfamily)
- LOC101244007 (2-oxoisovalerate dehydrogenase subunit alpha 1, mitochondrial)
- LOC101245444 (dihydrolipoyl dehydrogenase, mitochondrial)
- LOC101245553 (2-methylacyl-CoA dehydrogenase, mitochondrial)
- LOC101248347 (small ribosomal subunit protein mS47)
- LOC101248614 (electron transfer flavoprotein subunit beta, mitochondrial)
- LOC101249710 (electron transfer flavoprotein-ubiquinone oxidoreductase, mitochondrial)
- LOC101252846 (isovaleryl-CoA dehydrogenase, mitochondrial)
- LOC101252928 (3-hydroxyisobutyryl-CoA hydrolase 1-like)
- LOC101253875 (branched-chain-amino-acid aminotransferase 2, chloroplastic)
- LOC101254327 (2-oxoisovalerate dehydrogenase subunit beta 2, mitochondrial)
- LOC101254378 (2-oxoisovalerate dehydrogenase subunit alpha 1, mitochondrial)
- LOC101254608 (branched-chain-amino-acid aminotransferase 2, chloroplastic-like)
- LOC101255335 (3-hydroxyisobutyryl-CoA hydrolase 1-like)
- LOC101258692 (lipoamide acyltransferase component of branched-chain alpha-keto acid dehydrogenase complex, mitochondrial)
- LOC101259975 (uncharacterized LOC101259975)
- LOC101261196 (electron transfer flavoprotein subunit alpha, mitochondrial)
- LOC101261313 (branched-chain-amino-acid aminotransferase 2, chloroplastic-like)
- LOC101262668 (methylcrotonoyl-CoA carboxylase beta chain, mitochondrial)
- LOC101263871 (hydroxymethylglutaryl-CoA lyase, mitochondrial)
- LOC101265687 (probable 3-hydroxyisobutyrate dehydrogenase, mitochondrial)
- LOC101265804
- LOC101267118 (2-oxoisovalerate dehydrogenase subunit alpha 2, mitochondrial)
- LOC543993 (methylcrotonoyl-CoA carboxylase subunit alpha, mitochondrial)
- LOC544237 (dihydrolipoamide dehydrogenase precursor)
- LOC778303 (branched chain alpha-keto acid dehydrogenase E1-alpha subunit)
- Solyc01g080930.4
- Solyc01g090693.1
- Solyc02g091970.4
- Solyc04g077240.4

Aromatic (17):
LOC101244469 LOC101249935 LOC101250231 LOC101251901 LOC101252470 LOC101252525 LOC101254443 LOC101263431 LOC101264863 LOC101266674 LOC543605 Solyc01g102660.4 Solyc03g044120.1 Solyc03g045020.4 Solyc04g014730.4 Solyc09g064430.4 Solyc12g096240.3

Methionine (2):
LOC101263926, LOC101265352

MapMan bin: Amino acid metabolism > degradation
Identifier: 4.2
Parent bin: Amino acid metabolism
Child terms with annotated genes: Amino acid metabolism > degradation > arginine (6); Amino acid metabolism > degradation > gamma-aminobutyrate (GABA) (7); Amino acid metabolism > degradation > proline (3); Amino acid metabolism > degradation > lysine (4); Amino acid metabolism > degradation > threonine (4); Amino acid metabolism > degradation > cysteine (7); Amino acid metabolism > degradation > branched-chain amino acid (31); Amino acid metabolism > degradation > aromatic amino acid (17); Amino acid metabolism > degradation > methionine (2)
